Organism: Quercus suber
Source: CorkoakCyc enzyme list, placed on PMN pathways by enzyme name (computationally predicted pathway/genome database)

Steps:
1. acetyl-CoA + a [carboxyl-carrier protein dimer]-N6-carboxybiotinyl-L-lysine => malonyl-CoA + a [biotin carboxyl-carrier-protein dimer]-N6-biotinyl-L-lysine (EC 2.1.3.15)
   no enzyme is linked to this step in the database
2. malonyl-CoA + a soluble [acyl-carrier protein] => coenzyme A + a malonyl-[acp] (EC 2.3.1.39)
   enzyme: [acyl-carrier-protein] S-malonyltransferase, encoded by LOC111990671, LOC112021203, LOC112023317, LOC112029266, LOC112011263, LOC112037359, LOC112000442
3. acetyl-CoA + a malonyl-[acp] + H+ => an acetoacetyl-[acp] + coenzyme A + CO2 (EC 2.3.1.180)
   enzyme: beta-ketoacyl-ACP synthase, encoded by LOC112005518, LOC112020335

Genes (9): LOC111990671, LOC112021203, LOC112023317, LOC112029266, LOC112011263, LOC112037359, LOC112000442, LOC112005518, LOC112020335

This is the pathway fatty acid biosynthesis initiation I

Identifier: PWY-4381
Synonyms: de novo fatty acid biosynthesis, initial reactions; fatty acid biosynthesis initiation (bacteria and plants)
Pathway class: Fatty Acid Biosynthesis Initiation
Part of: superpathway of fatty acid biosynthesis II (plant)
Linked pathways: an acetoacetyl-[acp] -> palmitate biosynthesis II (bacteria and plants) -> fatty acid elongation -- saturated; acetyl-CoA -> pyruvate decarboxylation to acetyl CoA
Evidence in the reference record: experimental

Summary (from the reference record of this pathway):
Plant fatty acids are synthesized mainly in leaf mesophyll cells, seeds, and oil-accumulating fruits. The process occurs mainly in plastids, although mitochondria are also capable of synthesizing fatty acids [PMID 14660674]. The initial condensation of an acetyl group and a malonyl group to give rise to acetoacetyl-ACP is carried out by the condensing enzyme β-ketoacyl-[acp] synthase III. This plant enzyme specifically uses a malonyl-[acp] and acetyl-CoA. There is no evidence for the existence of a other enzymes capable of using acetyl-ACP, as seen in bacteria (see superpathway of fatty acid biosynthesis initiation) [PMID 12624762]. acetyl-CoA carboxylase complex is the controlling point for the flux of carbon into lipids. It is a biotin-containing multi-enzyme complex with two activities, biotin carboxylase and carboxyl transferase, catalyzing two half reactions condensing HCO3- with acetyl-CoA to yield malonyl-CoA: 1) a [biotin carboxyl-carrier-protein dimer]-N6-biotinyl-L-lysine + hydrogen carbonate + ATP => phosphate + a [carboxyl-carrier protein dimer]-N6-carboxybiotinyl-L-lysine + ADP + H+ (biotin carboxylase) 2) acetyl-CoA + a [carboxyl-carrier protein dimer]-N6-carboxybiotinyl-L-lysine => malonyl-CoA + a [biotin carboxyl-carrier-protein dimer]-N6-biotinyl-L-lysine (carboxyl transferase) Plants generally have two isoforms of acetyl-CoA carboxylase, the heteromeric form and the homomeric form. The heteromeric form (seen here) is plastid-localized and is involved in fatty acid biosynthesis. The homomeric form is cytosolic and is involved in very-long-chain fatty acid biosynthesis and synthesis of flavonoids.
